NADH repair

Organism: Malus domestica
Source: MdomesticaCyc enzyme list, placed on PMN pathways by enzyme name (computationally predicted pathway/genome database)

Reaction steps:
1. NADH + H2O => (R)-NADHX (RXN-12754; spontaneous)
2. (R)-NADHX => (S)-NADHX (EC 5.1.99.6; RXN-12752)
   enzyme: NADHX epimerase, encoded by MD08G1191800, MD15G1380600
3. NADH + H2O => (S)-NADHX (RXN-12753; spontaneous)
4. ATP + (S)-NADHX => H+ + phosphate + NADH + ADP (EC 4.2.1.93; 4.2.1.93-RXN)
   enzyme: ATP-dependent NADH-hydrate dehydratase, encoded by MD16G1186000
   follows step 2

Genes (3): MD08G1191800, MD15G1380600, MD16G1186000

Identifier: PWY-6938
Pathway class: Generation of Precursor Metabolites and Energy
Evidence in the reference record: computational

Summary (from the reference record of this pathway):
Studies in the 1950's have shown that glyceraldehyde 3-phosphate dehydrogenase slowly catalyzes the formation of a hydrated form of NADH, called NADHX, from NADH [PMID 13174589]. The equilibrium of this hydration reaction is in favor (100/1) of the hydrated form [PMID 3061454], making the reaction virtually irreversible. In addition, NADHX can be formed spontaneously from NADH under slightly acidic conditions.

NADHX and NADPHX are inhibitors of several dehydrogenases [PMID 9851831] and it is thus important to eliminate them. This is achieved by the enzyme ATP-dependent NAD(P)H-hydrate dehydratase which has been originally described from yeast [Meinhart56]. Upon identification of the yeast enzyme it was found that homologs are found in the overwhelming majority of eukaryotes and prokaryotes. The human and yeast enzymes also accept (S)-NADPHX, with higher maximal activity [PMID 21994945].

Since both (R)-NADHX and (S)-NADHX are formed, but ATP-dependent NAD(P)H-hydrate dehydratase can only accept the S-form, the R form needs to be epimerized to the S-form before it can converted back to NADH. This is achieved by the enzyme NADHX epimerase [PMID 21994945].

While the two enzymes are encoded by two different genes in yeast and humans, in Escherichia coli a single bifunctional protein (encoded by the YjeF gene) is responsible for catalyzing both reactions. However, that protein differs from the eukaryotic proteins by using ADP rather than ATP to drive the dehydration reaction [PMID 21994945].
